Upstream protein: Cpa1
Organism: Mus musculus (translated from human by orthology)
Modification: phosphorylation
Evidence: text mining, prediction, high-throughput screens or automatic expansion of pathway diagrams; not curated as such by hand; the effect may be indirect
Protein name: Carboxypeptidase A1

Proteins and sites reported downstream:
1. Gria1: Ser849 [REACH; PMID 31994358]; Ser863 [REACH; PMID 31994358]
2. Jun: Ser63 [REACH; PMID 31676236]